Target: Myh1
Organism: Mus musculus (translated from human by orthology)
Evidence: text mining, prediction, high-throughput screens or automatic expansion of pathway diagrams; not curated as such by hand
Identifier: Q5SX40
Protein name: Myosin-1

Text-mined or predicted regulation:
Ikzf4 (Zinc finger protein Eos) induces transcription of Myh1 [ExTRI; PMID 22638570]
Irx4 (Iroquois-class homeodomain protein IRX-4) induces transcription of Myh1 [GEREDB; PMID 10024241]
Tbp (TATA-box-binding protein) induces transcription of Myh1 [ExTRI; PMID 23494474]
Transcription factors without a cited paper, each regulates transcription of Myh1: Foxa1 [PAZAR, DoRothEA confidence D]